UMP biosynthesis via de novo pathway in Prevotella heparinolytica

Class: Pyrimidine metabolism. Proteins placed by automatic annotation (unreviewed entries).

Sub-pathway: (S)-dihydroorotate from bicarbonate
Step 1 of 3: carbamoyl-phosphate synthase (glutamine-hydrolyzing) (EC 6.3.5.5); glutaminase (EC 3.5.1.2). Genes: carA (EII33_06185, A0A2R3MVF0)
  hydrogencarbonate + L-glutamine + 2 ATP + H2O = carbamoyl phosphate + L-glutamate + 2 ADP + phosphate + 2 H(+) [RHEA:18633]
  L-glutamine + H2O = L-glutamate + NH4(+) [RHEA:15889]
Step 2 of 3: aspartate carbamoyltransferase (EC 2.1.3.2). Genes: pyrB (EII33_08140, A0A2R3MVS7)
  carbamoyl phosphate + L-aspartate = N-carbamoyl-L-aspartate + phosphate + H(+) [RHEA:20013]

Sub-pathway: orotate from (S)-dihydroorotate (NAD(+) route)
Step 1 of 1: dihydroorotate dehydrogenase (NAD(+)) (EC 1.3.1.14). Genes: pyrD (EII33_10385, A0A3P2A1B5)
  (S)-dihydroorotate + NAD(+) = orotate + NADH + H(+) [RHEA:13513]
  (S)-dihydroorotate + A = orotate + AH2 [RHEA:18073]

Sub-pathway: UMP from orotate
Step 1 of 2: orotate phosphoribosyltransferase (EC 2.4.2.10). Genes: pyrE (EII33_12070, A0A3P2A118)
  orotidine 5'-phosphate + diphosphate = orotate + 5-phospho-alpha-D-ribose 1-diphosphate [RHEA:10380]
Step 2 of 2: orotidine-5'-phosphate decarboxylase (EC 4.1.1.23). Genes: pyrF (EII33_11005, A0A3P2A0K7)
  orotidine 5'-phosphate + H(+) = UMP + CO2 [RHEA:11596]

Not placed at a step:
Member: dihydrouracil dehydrogenase (NAD(+)) (EC 1.3.1.1). Genes: EII33_04560 (A0A2R3MU88)
  5,6-dihydrouracil + NAD(+) = uracil + NADH + H(+) [RHEA:20189]
  5,6-dihydrothymine + NAD(+) = thymine + NADH + H(+) [RHEA:28791]
Other members. Genes: pyrK (EII33_10390, A0A3P2A2L5)
